Galactose metabolism in Gordonia rubripertincta NBRC 101908
Subsystem of AGORA2 Gordonia rubripertincta NBRC 101908, a genome-scale metabolic model of Gordonia rubripertincta NBRC 101908, version 2.01. It holds 4 reactions and 4 genes.
Reactions are grouped by the subsystem they have in other AGORA2 strains.

- 2-Dehydro-3-deoxy-D-galactonate 6-phosphate <=> Glyceraldehyde 3-phosphate + Pyruvate in the cytoplasm. 2-dehydro-3-deoxy-6-phosphogalactonate aldolase (EC 4.1.2.21), encoded by g.23931.CDS.2990.
- D-Glucose 1-phosphate + H+ + UTP <=> Diphosphate + UDPglucose in the cytoplasm. UTP-Glucose-1-Phosphate Uridylyltransferase (EC 2.7.7.9), encoded by g.23931.CDS.202.
- UDPglucose <=> UDP-D-galactose(2-) in the cytoplasm. UDPglucose 4-Epimerase (EC 5.1.3.2), encoded by g.23931.CDS.2641.
- H2O + Lactose => D-Galactose + D-glucose in the cytoplasm. b-galactosidase (EC 3.2.1.23), encoded by g.23931.CDS.56 or g.23931.CDS.56.

Genes: g.23931.CDS.2990, g.23931.CDS.202, g.23931.CDS.56, g.23931.CDS.2641